Organism: Eragrostis curvula
Source: MapMan bin assignment (PLAZA 5.0)

Genes assigned to this bin (1):
- EJB05_37911

MapMan bin: External stimuli response > light > UV-B light > photoreceptor (UVR8)
Identifier: 26.1.3.1
Parent bin: External stimuli response > light > UV-B light
